Organism: Vespula germanica. Proteins placed by automatic annotation (unreviewed entries).

Sub-pathway: phosphatidylglycerol from CDP-diacylglycerol
Step 1 of 2: CDP-diacylglycerol--glycerol-3-phosphate 1-phosphatidyltransferase (EC 2.7.8.5). Genes: HZH68_000298 (A0A834U5V5)
  a CDP-1,2-diacyl-sn-glycerol + sn-glycerol 3-phosphate = a 1,2-diacyl-sn-glycero-3-phospho-(1'-sn-glycero-3'-phosphate) + CMP + H(+) [RHEA:12593]

Pathway: phosphatidylglycerol biosynthesis (phospholipid metabolism) in Vespula germanica.
